Organism: Amborella trichopoda
Source: MapMan bin assignment (PLAZA 5.0)

Phosphomannose isomerase (1):
ATR1125G076

Phosphomannomutase (2):
ATR0317G082, ATR0048G007

Phosphosugar phosphatase (1):
ATR0665G287

MapMan bin: Carbohydrate metabolism > mannose metabolism
Identifier: 3.6
Parent bin: Carbohydrate metabolism
Child terms with annotated genes: Carbohydrate metabolism > mannose metabolism > phosphomannose isomerase (PMI) (1); Carbohydrate metabolism > mannose metabolism > phosphomannomutase (2); Carbohydrate metabolism > mannose metabolism > phosphosugar phosphatase (1)
